One subsystem of AGORA2 Roseomonas cervicalis ATCC 49957, a genome-scale metabolic model of Roseomonas cervicalis ATCC 49957, version 2.01: 7 reactions and 3 genes.

- Chloramphenicol + H+ + NADPH ⇌ H2O + NADP+ + Nitrosochloramphenicol in the cytosol. Chloramphenicol Microbiota nitroreduction, encoded by 525371.3.2226.peg.
- Clonazepam + 3 H+ + 3 NADPH ⇌ 7-Aminoclonazepam + 2 H2O + 3 NADP+ in the cytosol. Clonazepam Microbiota nitroreduction, encoded by 525371.3.2226.peg.
- Gemcitabine + H2O + H+ → 2,2-Difluorodeoxyuridine + Ammonium in the cytosol. Cytidine Deaminase (Gemcitabine), encoded by 525371.3.3067.peg.
- 5-Fluorocytosine + H2O + H+ → 5-Fluorouracil + Ammonium in the cytosol. Cytosine Deaminase (5-Fluorocytosine), encoded by 525371.3.3158.peg.
- ATP [cytosol] + H2O [cytosol] + potassium [periplasm] → ADP [cytosol] + H+ [periplasm] + potassium [cytosol] + phosphate [cytosol]. H+/K+ Gastric/Non-Gastric P-ATPase And ABC ATPase, periplasmatic (EC 3.6.3.10, 3.6.3.12), no gene assigned.
- 3 H+ + 3 NADPH + Nitrazepam, Benzalin, Neozepam ⇌ 7-Amino Nitrozepam + 2 H2O + 3 NADP+ in the cytosol. Nitrazepam Microbiota nitroreduction, encoded by 525371.3.2226.peg.
- 2 H+ [periplasm] + NADH [cytosol] + NADP+ [cytosol] → 2 H+ [cytosol] + NAD+ [cytosol] + NADPH [cytosol]. NAD(P) transhydrogenase, periplasmatic (EC 1.6.1.1), no gene assigned.

Subsystem: Drug metabolism